Organism: Oryza sativa ssp. japonica
Source: MapMan bin assignment (PLAZA 5.0)

Genes assigned to this bin (1):
- LOC4339821 (structural maintenance of chromosomes protein 5)

MapMan bin: DNA damage response > homologous recombination repair (HR) > Smc5-Smc6 complex > NSE2-SMC5-SMC6 subcomplex > component SMC5
Identifier: 14.3.6.1.1
Parent bin: DNA damage response > homologous recombination repair (HR) > Smc5-Smc6 complex > NSE2-SMC5-SMC6 subcomplex
